Polypeptide chain elongation in Nocardioides oleivorans

Class: Protein biosynthesis. Proteins placed by automatic annotation (unreviewed entries).

Other members. Genes: efp (EUA93_15735, A0A4V1RLG1)
